MapMan bin: Protein modification > phosphorylation > AGC protein kinase superfamily > protein kinase (PDK)
Species: Malus domestica
Database: MapMan bin assignment (PLAZA 5.0)
Identifier: 18.4.6.2
Parent bin: Protein modification > phosphorylation > AGC protein kinase superfamily

Genes assigned to this bin (2):
- MD01G1098600
- MD07G1165300
